Threonine biosynthesis in Bifidobacterium longum sub infantis ATCC 15697

Genome GCF_000020425.1 (Actinomycetota); 2 of 3 orthologous groups present.

- ThrB, Homoserine kinase (COG0083; EC 2.7.1.39): BLON_RS11990 (WP_012578543.1, 370 aa)
  L-homoserine + ATP = O-phospho-L-homoserine + ADP + H(+)
- ThrC, Threonine synthase (COG0498; EC 4.2.3.1): BLON_RS09610 (WP_012578138.1, 496 aa)
  O-phospho-L-homoserine + H2O = L-threonine + phosphate
Not found in this genome: SrkA (COG2334)
